Organism: Porphyromonas somerae. Proteins placed by automatic annotation (unreviewed entries).

Sub-pathway: GDP-L-fucose from GDP-alpha-D-mannose
Step 2 of 2: GDP-L-fucose synthase (EC 1.1.1.271). Genes: fcl (HMPREF3185_00994, A0A134B8Q9)
  GDP-beta-L-fucose + NADP(+) = GDP-4-dehydro-alpha-D-rhamnose + NADPH + H(+) [RHEA:18885]

Pathway: GDP-L-fucose biosynthesis via de novo pathway (nucleotide-sugar biosynthesis) in Porphyromonas somerae.
